Tetrahydrofolate biosynthesis in Nadsonia fulvescens var. elongata DSM 6958

Class: Cofactor biosynthesis. Proteins placed by automatic annotation (unreviewed entries).

Sub-pathway: 4-aminobenzoate from chorismate
Step 1 of 2: aminodeoxychorismate synthase (EC 2.6.1.85). Genes: NADFUDRAFT_81914 (A0A1E3PPS6)
  chorismate + L-glutamine = 4-amino-4-deoxychorismate + L-glutamate [RHEA:11672]

Sub-pathway: 7,8-dihydrofolate from 2-amino-4-hydroxy-6-hydroxymethyl-7,8-dihydropteridine diphosphate and 4-aminobenzoate
Step 1 of 2: dihydropteroate synthase (EC 2.5.1.15); 2-amino-4-hydroxy-6-hydroxymethyldihydropteridine diphosphokinase (EC 2.7.6.3); dihydroneopterin aldolase (EC 4.1.2.25). Genes: NADFUDRAFT_50333 (A0A1E3PNA3)
  (7,8-dihydropterin-6-yl)methyl diphosphate + 4-aminobenzoate = 7,8-dihydropteroate + diphosphate [RHEA:19949]
  6-hydroxymethyl-7,8-dihydropterin + ATP = (7,8-dihydropterin-6-yl)methyl diphosphate + AMP + H(+) [RHEA:11412]
  7,8-dihydroneopterin = 6-hydroxymethyl-7,8-dihydropterin + glycolaldehyde [RHEA:10540]

Not placed at a step:
Other members. Genes: NADFUDRAFT_53532 (A0A1E3PD95)
